A KEGG organism pathway
Organism: Rhodopirellula sp. P2 (Prokaryotes > Bacteria > Planctomycetota > Rhodopirellula)
Genes are placed on KEGG's reference pathway by orthology. The organism may not use every step.
Only part of this genome's gene assignments is listed here.

Genes:
- dnaK (PSR62_05475): molecular chaperone DnaK [K04043]
- groL (PSR62_02300): (GenBank) chaperonin GroEL [K04077; EC 5.6.1.7]
- groL (PSR62_05740): (GenBank) chaperonin GroEL [K04077; EC 5.6.1.7]
- groL (PSR62_05750): (GenBank) chaperonin GroEL [K04077; EC 5.6.1.7]

Name of this pathway: Integrated stress response (ISR) signaling pathway - Rhodopirellula sp. P2
KEGG pathway rhoi04156
Class: Cellular Processes > Cell growth and death
